Organism: Roseovarius azorensis. Proteins placed by automatic annotation (unreviewed entries).

Sub-pathway: IMP from hypoxanthine
Step 1 of 1: hypoxanthine phosphoribosyltransferase (EC 2.4.2.8). Genes: SAMN05443999_11448 (A0A1H7W4A1)
  GMP + diphosphate = guanine + 5-phospho-alpha-D-ribose 1-diphosphate [RHEA:25424]
  IMP + diphosphate = hypoxanthine + 5-phospho-alpha-D-ribose 1-diphosphate [RHEA:17973]

Pathway: IMP biosynthesis via salvage pathway (purine metabolism) in Roseovarius azorensis.
